Hedgehog signaling pathway - fly - Glossina fuscipes (tsetse fly)
KEGG pathway gfs04341
Organism: Glossina fuscipes (tsetse fly) (Eukaryotes > Animals > Insects > Diptera)
Projected from a reference pathway through KEGG orthologs, so not all of it need apply to this organism.
Class: Environmental Information Processing > Signal transduction

[Interactions and regulation (reference wiring, genes placed by orthology)]
ptc inhibits smo.
hh binds boi.
hh activates ptc by binding.
boi binds ptc.
Su(fu) binds 119643710 [CI]/119643942 [CI].
cos binds 119643710 [CI]/119643942 [CI], fu, Pka-C1 and gish group (gish, dco, 119642535 [CSNK1A], 119634140 [CSNK1G], 119644078 [CSNK1G]).
gish group activates 119643710 [CI]/119643942 [CI] by phosphorylation.
Pka-C1 activates 119643710 [CI]/119643942 [CI] by phosphorylation.
Smurf activates ptc.
fu inhibits Su(fu).
fu activates cos and 119643710 [CI]/119643942 [CI] by phosphorylation.
Su(fu) inhibits 119643710 [CI]/119643942 [CI].
cos binds smo.
gish group activates smo by phosphorylation.
Pka-C1 activates smo by phosphorylation.
Gprk2 activates smo by phosphorylation.
The complex of slmb + Cul1 + 119634465 [SKP1] group (119634465 [SKP1], 119634466 [SKP1], 119634854 [SKP1], 119634856 [SKP1], 119635136 [SKP1], 119640060 [SKP1], 119643642 [SKP1]) + Roc1a/119631557 [RBX1] ubiquitinates 119643710 [CI]/119643942 [CI].
119643710 [CI]/119643942 [CI] represses expression of 119635404 [SPOP] group (119635404 [SPOP], 119638498 [SPOP], 119638510 [SPOP], 119638549 [SPOP], 119641127 [SPOP], 119641454 [SPOP], 119641455 [SPOP], 119644117 [SPOP], 119644119 [SPOP], 119644403 [SPOP], 119644404 [SPOP]), ptc, dpp and 119636387 [EN].
The complex of Cul3 + 119635404 [SPOP] group ubiquitinates 119643710 [CI]/119643942 [CI].
119643710 [CI]/119643942 [CI] induces expression of 119635404 [SPOP] group, ptc, dpp and 119636387 [EN].

[Genes]
ptc (119639719): protein patched [K06225]
smo (119635447): protein smoothened [K06226]
cos (119635955): kinesin-like protein costa [K06227]
fu (119637555): serine/threonine-protein kinase fused [K06228; EC 2.7.11.1]
Pka-C1 (119634254): cAMP-dependent protein kinase catalytic subunit 1 [K04345; EC 2.7.11.11]
119642535: casein kinase I [K08957; EC 2.7.11.1]
119634140: casein kinase I-like [K08958; EC 2.7.11.1]
gish (119642703): casein kinase I isoform X1 [K08958; EC 2.7.11.1]
119644078: casein kinase I-like [K08958; EC 2.7.11.1]
dco (119634974): discs overgrown protein kinase [K08960; EC 2.7.11.1]
119643710: transcriptional activator cubitus interruptus-like [K16799]
119643942: transcriptional activator cubitus interruptus-like [K16799]
Su(fu) (119639362): suppressor of fused homolog [K06229]
slmb (119639398): F-box/WD repeat-containing protein 11 [K03362]
Cul1 (119641220): cullin homolog 1 [K03347]
119634465: S-phase kinase-associated protein 1-like [K03094]
119634466: S-phase kinase-associated protein 1-like [K03094]
119634854: uncharacterized protein LOC119634854 [K03094]
119634856: S-phase kinase-associated protein 1-like [K03094]
119635136: S-phase kinase-associated protein 1-like [K03094]
119640060: S-phase kinase-associated protein 1-like [K03094]
119643642: S-phase kinase-associated protein 1-like [K03094]
119631557: RING-box protein 1A-like [K03868; EC 2.3.2.32]
Roc1a (119637363): RING-box protein 1A [K03868; EC 2.3.2.32]
119635404: protein roadkill-like [K10523]
119638498: protein roadkill-like [K10523]
119638510: protein roadkill-like [K10523]
119638549: protein roadkill-like [K10523]
119641127: protein roadkill-like isoform X1 [K10523]
119641454: protein roadkill-like [K10523]
119641455: protein roadkill-like [K10523]
119644117: protein roadkill-like [K10523]
119644119: protein roadkill-like [K10523]
119644403: protein roadkill-like [K10523]
119644404: protein roadkill-like [K10523]
dpp (119640659): protein decapentaplegic [K04662]
119636387: segmentation polarity homeobox protein engrailed [K09319]
hh (119640819): protein hedgehog [K06224]
rasp (119632363): protein-cysteine N-palmitoyltransferase Rasp [K24678; EC 2.3.1.-]
disp (119635080): protein dispatched [K24680]
boi (119644589): interference hedgehog isoform X1 [K20245]
Smurf (119633491): E3 ubiquitin-protein ligase Smurf1 [K04678; EC 2.3.2.26]
Gprk2 (119638204): G protein-coupled receptor kinase 2 isoform X1 [K08291; EC 2.7.11.16]
Cul3 (119640550): cullin-3 [K03869]
